RNA biosynthesis > RNA polymerase II-dependent transcription > transcription co-activation > MEDIATOR complex > tail module > component MED3/MED27
Helianthus annuus, MapMan bin assignment (PLAZA 5.0)

Identifier: 15.3.4.4.3.2
Parent bin: RNA biosynthesis > RNA polymerase II-dependent transcription > transcription co-activation > MEDIATOR complex > tail module

Genes assigned to this bin (1):
- HanXRQChr16g0527301
